Organism: Aedoeadaptatus nemausensis. Proteins placed by automatic annotation (unreviewed entries).

Member: D-alanine--D-alanine ligase (EC 6.3.2.4). Genes: ddl (PEPNEM18_01359, A0A6V6Y6K0)
  2 D-alanine + ATP = D-alanyl-D-alanine + ADP + phosphate + H(+) [RHEA:11224]
Member: UDP-N-acetylmuramate dehydrogenase (EC 1.3.1.98). Genes: murB (PEPNEM18_01187, A0A6V6Y4J7)
  UDP-N-acetyl-alpha-D-muramate + NADP(+) = UDP-N-acetyl-3-O-(1-carboxyvinyl)-alpha-D-glucosamine + NADPH + H(+) [RHEA:12248]
Member: glutamate racemase (EC 5.1.1.3). Genes: murI (PEPNEM18_00627, A0A6V6Y0Y1)
  L-glutamate = D-glutamate [RHEA:12813]
Member: UDP-N-acetylmuramoyl-L-alanine--D-glutamate ligase (EC 6.3.2.9). Genes: murD (PEPNEM18_00279, A0A6V6Y0H0)
  UDP-N-acetyl-alpha-D-muramoyl-L-alanine + D-glutamate + ATP = UDP-N-acetyl-alpha-D-muramoyl-L-alanyl-D-glutamate + ADP + phosphate + H(+) [RHEA:16429]
Member: UDP-N-acetylglucosamine 1-carboxyvinyltransferase (EC 2.5.1.7). Genes: murA (PEPNEM18_01331, A0A6V6Y6G1)
  phosphoenolpyruvate + UDP-N-acetyl-alpha-D-glucosamine = UDP-N-acetyl-3-O-(1-carboxyvinyl)-alpha-D-glucosamine + phosphate [RHEA:18681]
Member: UDP-N-acetylmuramate--L-alanine ligase (EC 6.3.2.8). Genes: murC (PEPNEM18_00068, A0A6V6XYM2)
  UDP-N-acetyl-alpha-D-muramate + L-alanine + ATP = UDP-N-acetyl-alpha-D-muramoyl-L-alanine + ADP + phosphate + H(+) [RHEA:23372]
Member: phospho-N-acetylmuramoyl-pentapeptide-transferase (EC 2.7.8.13). Genes: mraY (PEPNEM18_00278, A0A6V6XZ45)
  UDP-N-acetyl-alpha-D-muramoyl-L-alanyl-gamma-D-glutamyl-meso-2,6-diaminopimeloyl-D-alanyl-D-alanine + di-trans,octa-cis-undecaprenyl phosphate = di-trans,octa-cis-undecaprenyl diphospho-N-acetyl-alpha-D-muramoyl-L-alanyl-D-glutamyl-meso-2,6-diaminopimeloyl-D-alanyl-D-alanine + UMP [RHEA:28386]
Member: undecaprenyldiphospho-muramoylpentapeptide beta-N-acetylglucosaminyltransferase (EC 2.4.1.227). Genes: murG (PEPNEM18_00281, A0A6V6XZ47)
  di-trans,octa-cis-undecaprenyl diphospho-N-acetyl-alpha-D-muramoyl-L-alanyl-D-glutamyl-meso-2,6-diaminopimeloyl-D-alanyl-D-alanine + UDP-N-acetyl-alpha-D-glucosamine = di-trans,octa-cis-undecaprenyl diphospho-[N-acetyl-alpha-D-glucosaminyl-(1->4)]-N-acetyl-alpha-D-muramoyl-L-alanyl-D-glutamyl-meso-2,6-diaminopimeloyl-D-alanyl-D-alanine + UDP + H(+) [RHEA:31227]
Other members. Genes: murJ (PEPNEM18_00719, A0A6V6Y1E6), PEPNEM18_00936 (A0A6V6Y3M0), murJ (PEPNEM18_01089, A0A6V6Y420)

Pathway: peptidoglycan biosynthesis (cell wall biogenesis) in Aedoeadaptatus nemausensis.
